Pathway: Integrin signaling - Vidua chalybeata (village indigobird)
KEGG pathway vcha04518
Organism: Vidua chalybeata (village indigobird) (Eukaryotes > Animals > Birds > Passeriformes)
The steps and any description are KEGG's general ones. This genome's genes are matched to them by orthology.
Only part of this genome's gene assignments is listed here.

Interactions and regulation (reference wiring, genes placed by orthology):
Key: -> activation, -| inhibition, => induced expression, =| repressed expression, --- binding, -+- dissociation, ..> indirect effect, -/- lost interaction, ... state change.
LAMC3 group (LAMC3, LAMB4, LAMA2, LAMA1, LAMA5, LAMA3, LAMA4, LAMB1, LAMB2, LAMB3, LAMC1, LAMC2, 128794249 [LAMB2]) -> the complex of ITGB1 + ITGA3
FN1 -> the complex of ITGB1 + ITGA5
FN1 -> the complex of ITGAV + ITGB1
COL1A2 group (COL1A2, COL1A1, COL2A1, COL4A3, COL4A4, COL4A5, COL4A6, COL4A2, COL4A1, COL6A3, COL6A2, COL6A1, COL9A1, COL9A3, COL9A2) -> the complex of ITGB1 + ITGA1
LAMC3 group -> the complex of ITGB1 + ITGA1
COL1A2 group -> the complex of ITGA2 + ITGB1
LAMC3 group -> the complex of ITGA2 + ITGB1
CHAD -> the complex of ITGA2 + ITGB1
RELN -> the complex of ITGB1 + ITGA3
THBS1 -> the complex of ITGB1 + ITGA3
LAMC3 group -> the complex of ITGB1 + ITGA6
SPP1 -> the complex of ITGA9 + ITGB1
TNR/TNC -> the complex of ITGA9 + ITGB1
C3 -> ITGB2
FGA/FGB/FGG -> ITGB2
FN1 -> the complex of ITGA8 + ITGB1
VTN -> the complex of ITGA8 + ITGB1
TNR/TNC -> the complex of ITGA8 + ITGB1
FBN1 -> the complex of ITGB1 + ITGA5
SPP1 -> the complex of ITGB1 + ITGA5
THBS1 -> the complex of ITGB1 + ITGA5
SPP1 -> the complex of ITGAV + ITGB1
VTN -> the complex of ITGAV + ITGB1
VTN -> the complex of ITGAV + ITGB3
FN1 -> the complex of ITGAV + ITGB3
VWF -> the complex of ITGAV + ITGB3
SPP1 -> the complex of ITGAV + ITGB3
COL1A2 group -> the complex of ITGA10 + ITGB1
COL1A2 group -> the complex of ITGA11 + ITGB1
LAMC3 group -> ITGB1
LAMC3 group -> the complex of ITGA6 + ITGB4
FN1 -> ITGA4
FN1 -> the complex of ITGB1 + ITGA4
SPP1 -> the complex of ITGB1 + ITGA4
THBS1 -> the complex of ITGB1 + ITGA4
C3 -> ITGB2
FGA/FGB/FGG -> ITGB2
FGA/FGB/FGG -> ITGB2
the complex of NPNT + FREM1/FREM2 + FRAS1 -> the complex of ITGA8 + ITGB1
FN1 -> the complex of ITGA2B + ITGB3
VWF -> the complex of ITGA2B + ITGB3
THBS1 -> the complex of ITGA2B + ITGB3
FGA/FGB/FGG -> the complex of ITGA2B + ITGB3
THBS1 -> the complex of ITGAV + ITGB3
VTN -> the complex of ITGAV + ITGB5
IBSP -> the complex of ITGAV + ITGB5
SPP1 -> the complex of ITGAV + ITGB5
128787107 [DMP1] -> the complex of ITGAV + ITGB3
FGA/FGB/FGG -> the complex of ITGAV + ITGB3
SPP1 -> ITGA4
FN1 -> ITGB2
VTN -> the complex of ITGA2B + ITGB3
FN1 -> the complex of ITGB6 + ITGAV
TNR/TNC -> the complex of ITGB6 + ITGAV
FN1 -> the complex of ITGB8 + ITGAV
CHAD group (LAMC3, CHAD, COL1A2, COL1A1, COL2A1, COL4A3, COL4A4, COL4A5, COL4A6, COL4A2, COL4A1, COL6A3, COL6A2, COL6A1, COL9A1, COL9A3, COL9A2, FREM1, FREM2, FBN1, FGA, FGB, FGG, LAMB4, FN1, NPNT, LAMA2, LAMA1, TNR, TNC, IBSP, LAMA5, LAMA3, LAMA4, LAMB1, LAMB2, LAMB3, LAMC1, LAMC2, RELN, SPP1, THBS1, C3, VTN, VWF, FRAS1, 128787107 [DMP1], 128794249 [LAMB2], 128793347 [CDH1]) -> the complex of ITGB1 group (ITGB1, ITGB2, ITGB3, ITGB4, ITGB5, ITGB6, ITGB8) + ITGA11 group (ITGA11, ITGA6, ITGA1, ITGA2, ITGA2B, ITGA3, ITGA4, ITGA5, ITGA9, ITGAV, ITGA10, ITGA8)
the complex of ITGB1 group + ITGA11 group -> VCL; PXN; ACTN1/ACTN4; the complex of PARVB/PARVG/PARVA + LIMS1/LIMS2 + ILK; PTK2; SRC
PXN -> ACTB/ACTG1/128794856 [ACTB_G1]
VCL -> ACTB/ACTG1/128794856 [ACTB_G1]
the complex of PARVB/PARVG/PARVA + LIMS1/LIMS2 + ILK -> ACTB/ACTG1/128794856 [ACTB_G1]; ARHGEF6
ARHGEF6 -> CDC42
CDC42 -> ACTB/ACTG1/128794856 [ACTB_G1] (indirect effect)
ACTN1/ACTN4 -> ACTB/ACTG1/128794856 [ACTB_G1]
SRC -> PIK3R1 group (PIK3R1, PIK3R3, PIK3R2, PIK3CB, PIK3CA, PIK3CD)
PIK3R1 group -> AKT3/AKT1 (indirect effect)
AKT3/AKT1 -> MTOR (phosphorylation)
PTK2 -> PIK3R1 group
ILK -| GSK3B (phosphorylation)
ILK -> AKT3/AKT1 (phosphorylation)
GSK3B -| CTNNB1 (phosphorylation)
CTNNB1 -> CCND1/CCND2 (indirect effect)
EGF group (EGF, VEGFD, VEGFC, HGF, IGF1, PDGFA, PGF, PDGFD, PDGFC, VEGFA) -> EGFR group (EGFR, ERBB2, FLT1, FLT4, IGF1R, KDR, MET, PDGFRA, PDGFRB, 128794988 [FLT1])

Genes:
PIK3CB (128792956): phosphatidylinositol-4,5-bisphosphate 3-kinase catalytic subunit alpha/beta/delta [K00922; EC 2.7.1.153]
PIK3CA (128793042): phosphatidylinositol-4,5-bisphosphate 3-kinase catalytic subunit alpha/beta/delta [K00922; EC 2.7.1.153]
PIK3CD (128798989): phosphatidylinositol-4,5-bisphosphate 3-kinase catalytic subunit alpha/beta/delta [K00922; EC 2.7.1.153]
CTNNB1 (128784560): catenin beta 1 [K02105]
PIK3R1 (128781713): phosphoinositide-3-kinase regulatory subunit alpha/beta/delta [K02649]
PIK3R3 (128792004): phosphoinositide-3-kinase regulatory subunit alpha/beta/delta [K02649]
PIK3R2 (128800581): phosphoinositide-3-kinase regulatory subunit alpha/beta/delta [K02649]
GSK3B (128784698): glycogen synthase kinase 3 beta [K03083; EC 2.7.11.26]
VWF (128787914): von Willebrand factor [K03900]
FGA (128786990): fibrinogen alpha chain [K03903]
FGB (128786989): fibrinogen beta chain [K03904]
FGG (128786901): fibrinogen gamma chain [K03905]
C3 (128802071): complement component 3 [K03990]
EGF (128787593): epidermal growth factor [K04357]
PDGFA (128796288): platelet-derived growth factor subunit A [K04359]
EGFR (128788172): epidermal growth factor receptor [K04361; EC 2.7.10.1]
PDGFRA (128786733): platelet-derived growth factor receptor alpha [K04363; EC 2.7.10.1]
CDC42 (128799039): cell division control protein 42 [K04393]
AKT3 (128785101): RAC serine/threonine-protein kinase [K04456; EC 2.7.11.1]
AKT1 (128789564): RAC serine/threonine-protein kinase [K04456; EC 2.7.11.1]
CCND1 (128790245): G1/S-specific cyclin-D1 [K04503]
ERBB2 (128800063): receptor tyrosine-protein kinase erbB-2 [K05083; EC 2.7.10.1]
IGF1R (128794563): insulin-like growth factor 1 receptor [K05087; EC 2.7.10.1]
PDGFRB (128795715): platelet-derived growth factor receptor beta [K05089; EC 2.7.10.1]
FLT1 (128784509): FMS-like tyrosine kinase 1 [K05096; EC 2.7.10.1]
128794988: FMS-like tyrosine kinase 1 [K05096; EC 2.7.10.1]
FLT4 (128795606): FMS-like tyrosine kinase 4 [K05097; EC 2.7.10.1]
KDR (128787386): kinase insert domain protein receptor [K05098; EC 2.7.10.1]
MET (128787768): proto-oncogene tyrosine-protein kinase Met [K05099; EC 2.7.10.1]
VEGFA (128785408): vascular endothelial growth factor A [K05448]
VEGFD (128783925): vascular endothelial growth factor C/D [K05449]
VEGFC (128787634): vascular endothelial growth factor C/D [K05449]
PDGFD (128784262): platelet derived growth factor C/D [K05450]
PDGFC (128786944): platelet derived growth factor C/D [K05450]
IGF1 (128787861): insulin-like growth factor 1 [K05459]
HGF (128788493): hepatocyte growth factor [K05460]
LAMC1 (128791964): laminin, gamma 1 [K05635]
LAMB1 (128788276): laminin, beta 1 [K05636]
LAMA2 (128785216): laminin, alpha 1/2 [K05637]
LAMA1 (128787448): laminin, alpha 1/2 [K05637]
128793347: cadherin 1, type 1, E-cadherin [K05689]
128794856: actin beta/gamma 1 [K05692]
ACTB (128796425): actin beta/gamma 1 [K05692]
ACTG1 (128797881): actin beta/gamma 1 [K05692]
ACTN1 (128789180): actinin alpha 1/4 [K05699]
ACTN4 (128802260): actinin alpha 1/4 [K05699]
VCL (128791367): vinculin [K05700]
SRC (128796635): tyrosine-protein kinase Src [K05704; EC 2.7.10.2]
FN1 (128791058): fibronectin 1 [K05717]
ITGB1 (128793458): integrin beta 1 [K05719]
PTK2 (128792892): focal adhesion kinase 1 [K05725; EC 2.7.10.2]
ARHGEF6 (128795159): Rho guanine nucleotide exchange factor 6 [K05729]
PXN (128796937): paxillin [K05760]
COL1A2 (128799610): collagen type I alpha [K06236]
COL1A1 (128800152): collagen type I alpha [K06236]
COL4A3 (128792884): collagen type IV alpha [K06237]
COL4A4 (128793046): collagen type IV alpha [K06237]
COL4A5 (128795023): collagen type IV alpha [K06237]
COL4A6 (128795341): collagen type IV alpha [K06237]
COL4A2 (128802319): collagen type IV alpha [K06237]
COL4A1 (128802324): collagen type IV alpha [K06237]
COL6A3 (128790538): collagen type VI alpha [K06238]
COL6A2 (128790548): collagen type VI alpha [K06238]
COL6A1 (128790738): collagen type VI alpha [K06238]
LAMA5 (128796839): laminin, alpha 3/5 [K06240]
LAMA3 (128798735): laminin, alpha 3/5 [K06240]
LAMA4 (128785944): laminin, alpha 4 [K06241]
LAMB2 (128794185): laminin, beta 2 [K06243]
128794249: laminin, beta 2 [K06243]
LAMB3 (128799478): laminin, beta 3 [K06244]
LAMB4 (128788251): laminin, beta 4 [K06245]
LAMC2 (128791965): laminin, gamma 2 [K06246]
LAMC3 (128798659): laminin, gamma 3 [K06247]
CHAD (128797537): chondroadherin [K06248]
RELN (128788092): reelin [K06249; EC 3.4.21.-]
SPP1 (128786966): secreted phosphoprotein 1 [K06250]
VTN (128798230): vitronectin [K06251]
TNR (128792069): tenascin [K06252]
TNC (128798433): tenascin [K06252]
IBSP (128787427): integrin binding sialoprotein [K06253]
ILK (128802199): integrin-linked kinase [K06272; EC 2.7.11.1]
PARVB (128788318): parvin [K06275]
PARVG (128788853): parvin [K06275]
PARVA (128789750): parvin [K06275]
ITGB2 (128791032): integrin beta 2 [K06464]
ITGA2B (128800376): integrin alpha 2B [K06476]
ITGA1 (128802445): integrin alpha 1 [K06480]
ITGA2 (128781848): integrin alpha 2 [K06481]
ITGA3 (128800149): integrin alpha 3 [K06482]
ITGA4 (128790706): integrin alpha 4 [K06483]
ITGA5 (128801428): integrin alpha 5 [K06484]
ITGA6 (128790639): integrin alpha 6 [K06485]
ITGAV (128790582): integrin alpha V [K06487]
ITGB3 (128800228): integrin beta 3 [K06493]
ITGB4 (128797733): integrin beta 4 [K06525]
ITGA8 (128792471): integrin alpha 8 [K06584]
ITGA9 (128801707): integrin alpha 9 [K06585]
ITGA10 (128801066): integrin alpha 10 [K06586]
ITGA11 (128794818): integrin alpha 11 [K06587]
ITGB5 (128790930): integrin beta 5 [K06588]
ITGB6 (128790964): integrin beta 6 [K06589]
ITGB8 (128785451): integrin beta 8 [K06591]
NPNT (128787553): nephronectin [K06824]
FBN1 (128794543): fibrillin 1 [K06825]
MTOR (128798811): serine/threonine-protein kinase mTOR [K07203; EC 2.7.11.1]
COL9A1 (128785475): collagen type IX alpha [K08131]
COL9A3 (128796893): collagen type IX alpha [K08131]
COL9A2 (128799726): collagen type IX alpha [K08131]
CCND2 (128788253): G1/S-specific cyclin-D2 [K10151]
THBS1 (128789412): thrombospondin 1 [K16857]
PGF (128790173): placenta growth factor [K16859]
COL2A1 (128801430): collagen type II alpha [K19719]
128787107: dentin matrix acidic phosphoprotein 1 [K23328]
LIMS1 (128784217): LIM and senescent cell antigen-like-containing domain protein 1/2 [K23354]
LIMS2 (128793093): LIM and senescent cell antigen-like-containing domain protein 1/2 [K23354]
FRAS1 (128786824): extracelluar matrix protein FRAS1 [K23379]
FREM1 (128782396): FRAS1-related extracelluar matrix protein 1/2 [K23380]
FREM2 (128784666): FRAS1-related extracelluar matrix protein 1/2 [K23380]
